Cyanoamino acid metabolism - Vibrio ziniensis
KEGG pathway vzi00460
Organism: Vibrio ziniensis (Prokaryotes > Bacteria > other Gammaproteobacteria > Vibrio)
Projected from a reference pathway through KEGG orthologs, so not all of it need apply to this organism.
Only part of this genome's gene assignments is listed here.
Class: Metabolism > Metabolism of other amino acids

## Reactions
L-Asparagine => L-Aspartate. L-Asparagine + H2O <=> L-Aspartate + Ammonia (R00485, EC 3.5.1.1). Catalysed by L-asparaginase: ansA (G5S32_10015); L-asparaginase / beta-aspartyl-peptidase: G5S32_01320.
